MapMan bin: Coenzyme metabolism > lipoic acid biosynthesis > lipoyltransferase
Species: Miscanthus sinensis
Database: MapMan bin assignment (PLAZA 5.0)
Identifier: 7.15.2
Parent bin: Coenzyme metabolism > lipoic acid biosynthesis

Genes assigned to this bin (4):
- Misin15G162900
- Misin01G370400
- Misin14G144000
- Misin02G360800
